Organism: Daucus carota
Source: MapMan bin assignment (PLAZA 5.0)

Genes assigned to this bin (3):
- DCAR_030227
- DCAR_007301
- DCAR_000389

MapMan bin: Vesicle trafficking > ER export trafficking > Coat protein II (COPII) coatomer machinery > coat protein recruiting > guanyl-nucleotide exchange factor (Sec12)
Identifier: 22.1.1.2.2
Parent bin: Vesicle trafficking > ER export trafficking > Coat protein II (COPII) coatomer machinery > coat protein recruiting
